Organism: Devosia soli. Proteins placed by automatic annotation (unreviewed entries).

Sub-pathway: GMP from guanine
Step 1 of 1: hypoxanthine phosphoribosyltransferase (EC 2.4.2.8); xanthine phosphoribosyltransferase (EC 2.4.2.22). Genes: gpt (VW35_04890, A0A0F5LBV7)
  IMP + diphosphate = hypoxanthine + 5-phospho-alpha-D-ribose 1-diphosphate [RHEA:17973]
  GMP + diphosphate = guanine + 5-phospho-alpha-D-ribose 1-diphosphate [RHEA:25424]
  XMP + diphosphate = xanthine + 5-phospho-alpha-D-ribose 1-diphosphate [RHEA:10800]

Pathway: GMP biosynthesis via salvage pathway (purine metabolism) in Devosia soli.
